335286.3 (emmamglass/ProbioticsAndWomensHealth): Biosynthesis of type II polyketide products
Organism: Brucella oryzae
4 reactions and 3 genes.
The model file names no subsystems; reactions are grouped by the subsystem or pathway that their identifiers have in BiGG, VMH, KEGG or MetaCyc, so a group may be only a fragment of its pathway.
Identifiers like salj:SMD11_6827 are KEGG genes, often of other species, which seem to stand in for this genome's matching genes.

reaction | equation | compartment | EC | gene rule | PMID
rxn04550 | dTDP-beta-D-mycarose + Premithramycin A2' <=> Premithramycin A3 + dTDP | cytosol | 2.4.1.- | ag:CAK50784 | -
R09354 | Plicamycin => 4'-keto-mithramycin + 2 H+ | cytosol | - | ag:CAK50787 | -
R09307 | (S)-Hemiketal => (S)-4-(3'-acetyl-5'-hydroxy-4'-oxo-1',4'-dihydronapthalen-2'-yl)-3-hydroxybutanoate | cytosol | - | salj:SMD11_6827 | -
R09308 | (S)-Hemiketal => (S)-DNPA + H2O | cytosol | 4.2.1.- | salj:SMD11_6827 | -

Genes: ag:CAK50784, ag:CAK50787, salj:SMD11_6827